L-homocysteine biosynthesis in Pelagerythrobacter aerophilus

Class: Amino-acid biosynthesis. Proteins placed by automatic annotation (unreviewed entries).

Sub-pathway: L-homocysteine from S-adenosyl-L-homocysteine
Step 1 of 1: adenosylhomocysteinase (EC 3.13.2.1). Genes: ahcY (D2V04_06495, A0A418NKC2)
  S-adenosyl-L-homocysteine + H2O = L-homocysteine + adenosine [RHEA:21708]
